Carbohydrate-active enzymes of one genome, by CAZy family (locus or protein name [GenBank protein]).
Glycoside Hydrolases (GH) in 2 proteins; GlycosylTransferases (GT) in 33 proteins

GH26 (1): BV210_03635 [AQL41863.1]
GHnc (1): BV210_03935 [AQL41915.1]
GT2 (16): BV210_03125 [AQL41769.1]; BV210_17340 [AQL44371.1]; BV210_00415 [AQL41265.1]; BV210_11890 [AQL43347.1]; BV210_00370 [AQL41257.1]; BV210_18000 [AQL44659.1]; BV210_13060 [AQL43568.1]; BV210_04565 [AQL42032.1]; BV210_03640 [AQL44456.1]; BV210_04380 [AQL42001.1]; BV210_05760 [AQL44488.1]; BV210_03630 [AQL41862.1]; BV210_11720 [AQL43318.1]; BV210_03650 [AQL41865.1]; BV210_19100 [AQL44871.1]; BV210_19165 [AQL44934.1]
GT4 (13): BV210_17980 [AQL44655.1]; BV210_05405 [AQL44484.1]; BV210_09460 [AQL42928.1]; BV210_04035 [AQL41935.1]; BV210_05805 [AQL42256.1]; BV210_18925 [AQL44929.1]; BV210_11715 [AQL43317.1]; BV210_19205 [AQL44889.1]; BV210_05820 [AQL42259.1]; BV210_00410 [AQL44421.1]; BV210_11690 [AQL43313.1]; BV210_11725 [AQL43319.1]; BV210_14570 [AQL43853.1]
GT20 (1): BV210_19355 [AQL44940.1]
GT66 (1): BV210_00425 [AQL41267.1]
GT75 (1): BV210_17370 [AQL44377.1]
GT81 (1): BV210_04440 [AQL42011.1]

This is Halorientalis sp. IM1011.